MapMan bin: RNA processing > organelle machinery > RNA modification > C-to-U RNA editing > PPR-type RNA editing factor activities > RNA editing factor (MEF8-group)
Species: Actinidia chinensis
Database: MapMan bin assignment (PLAZA 5.0)
Identifier: 16.11.3.3.4.6
Parent bin: RNA processing > organelle machinery > RNA modification > C-to-U RNA editing > PPR-type RNA editing factor activities

Genes assigned to this bin (1):
- Actinidia39728
